Organism: Sphingomonas endophytica. Proteins placed by automatic annotation (unreviewed entries).

Sub-pathway: menaquinol from 1,4-dihydroxy-2-naphthoate
Step 2 of 2: demethylmenaquinone methyltransferase (EC 2.1.1.163); 2-methoxy-6-polyprenyl-1,4-benzoquinol methylase (EC 2.1.1.201). Genes: ubiE (NS334_00320, A0A147IA19)
  a 2-demethylmenaquinol + S-adenosyl-L-methionine = a menaquinol + S-adenosyl-L-homocysteine + H(+) [RHEA:42640]
  a 2-methoxy-6-(all-trans-polyprenyl)benzene-1,4-diol + S-adenosyl-L-methionine = a 5-methoxy-2-methyl-3-(all-trans-polyprenyl)benzene-1,4-diol + S-adenosyl-L-homocysteine + H(+) [RHEA:28286]

Pathway: menaquinone biosynthesis (quinol/quinone metabolism) in Sphingomonas endophytica.
